Carbohydrate-active enzymes of one genome, by CAZy family (locus or protein name [GenBank protein]).
Glycoside Hydrolases (GH) in 56 proteins; GlycosylTransferases (GT) in 21 proteins; Carbohydrate Esterases (CE) in 2 proteins; Carbohydrate-Binding Modules (CBM) in 12 proteins

GH2
  BL5914_05940 (fragment) [QOL27533.1]
  BL5914_05430 [QOL27441.1]
GH3
  BL5914_01855 [QOL28480.1]
  BL5914_05700 [QOL27486.1]
  BL5914_01735 [QOL28459.1]
  BL5914_09185 (fragment) [QOL29129.1]
GH5
  BL5914_01820 [QOL28474.1]
GH13
  BL5914_08480 (fragment) [QOL27964.1]
  BL5914_07805 [QOL27852.1]
  BL5914_08510 [QOL27968.1]
  BL5914_05015 [QOL27372.1]
  BL5914_00705 [QOL28273.1]
  BL5914_08540 [QOL27974.1]
  BL5914_00485 [QOL28242.1]
  BL5914_09345 [QOL28108.1]
  BL5914_08485 (fragment) [QOL27965.1]
GH20
  BL5914_02385 [QOL28576.1]
GH25
  BL5914_00045 [QOL28163.1]
GH25+CBM50
  BL5914_07540 [QOL27807.1]
GH27
  BL5914_09610 (fragment) [QOL29132.1]
GH30+CBM13
  BL5914_09515 [QOL28132.1]
GH31
  BL5914_02395 [QOL28577.1]
  BL5914_08465 [QOL27961.1]
  BL5914_08570 (fragment) [QOL27977.1]
GH32
  BL5914_02645 [QOL28623.1]
GH36
  BL5914_09320 [QOL28103.1]
GH42
  BL5914_06975 [QOL27712.1]
  BL5914_05415 (fragment) [QOL29075.1]
  BL5914_06425 [QOL27621.1]
GH43
  BL5914_07975 [QOL27883.1]
  BL5914_01455 [QOL28409.1]
  BL5914_09455 [QOL28123.1]
  BL5914_08400 [QOL27951.1]
  BL5914_09520 [QOL28133.1]
GH43+CBM22+CBM91
  BL5914_00555 [QOL29012.1]
GH43+CBM91
  BL5914_01450 [QOL28408.1]
GH51
  BL5914_08580 [QOL27979.1]
  BL5914_06265 [QOL29084.1]
  BL5914_06415 [QOL27619.1]
GH53
  BL5914_06960 (fragment) [QOL27709.1]
GH77
  BL5914_08490 (MalQ) [QOL27966.1]
  BL5914_00745 (MalQ) [QOL28280.1]
GH101+CBM32
  BL5914_08170 [QOL27915.1]
GH112
  BL5914_01085 (GnpA) [QOL28344.1]
GH120
  BL5914_01465 [QOL28411.1]
GH121
  BL5914_07980 [QOL27884.1]
GH127
  BL5914_09595 [QOL28145.1]
  BL5914_07985 (Hypba1) [QOL27885.1]
GH129
  BL5914_04635 [QOL28952.1]
GH172
  BL5914_06335 [QOL27604.1]
GH184
  BL5914_04950 [QOL27359.1]
GHnc
  BL5914_06735 [QOL27676.1]
GT2
  BL5914_00035 [QOL29007.1]
  BL5914_09235 [QOL28087.1]
  BL5914_00135 [QOL28180.1]
  BL5914_01270 [QOL28376.1]
  BL5914_06855 [QOL27694.1]
  BL5914_00030 (fragment) [QOL29006.1]
  BL5914_02325 [QOL28567.1]
  BL5914_01280 [QOL28378.1]
  BL5914_08065 [QOL27898.1]
  BL5914_06630 [QOL27655.1]
GT4
  BL5914_04625 (GlgA) [QOL28950.1]
  BL5914_06085 [QOL27559.1]
  BL5914_06825 [QOL27688.1]
  BL5914_06840 [QOL27691.1]
GT28
  BL5914_03015 [QOL28685.1]
GT35
  BL5914_08815 [QOL28018.1]
GT51
  BL5914_06680 [QOL27665.1]
  BL5914_08270 [QOL29113.1]
GT119
  BL5914_03010 (FtsW) [QOL28684.1]
GT125
  BL5914_06835 [QOL27690.1]
GTnc
  BL5914_05585 [QOL27466.1]
CE9
  BL5914_03085 [QOL28698.1]
CEnc
  BL5914_09035 [QOL28052.1]
CBM22+GH43+CBM6
  BL5914_00550 [QOL28248.1]
CBM48+GH13
  BL5914_05545 (GlgB) [QOL27460.1]
  BL5914_00760 (GlgX) [QOL28283.1]
  BL5914_05455 (GlgX) [QOL29077.1]
CBM50
  BL5914_02950 [QOL28672.1]

This is Bifidobacterium longum subsp. longum KCTC 5914.